Aminobenzoate degradation - Vagococcus intermedius
KEGG pathway vie00627
Organism: Vagococcus intermedius (Prokaryotes > Bacteria > Bacilli > Vagococcus)
Genes are placed on KEGG's reference pathway by orthology. The organism may not use every step.
Class: Metabolism > Xenobiotics biodegradation and metabolism

[Reactions]
  Benzoyl phosphate => Benzoate. Benzoyl phosphate + H2O <=> Benzoate + Orthophosphate (R01421, EC 3.6.1.7). Catalysed by acylphosphatase: OL234_06770.
  Benzamide => Benzoate. Benzamide + H2O <=> Benzoate + Ammonia (R05590, EC 3.5.1.4). Catalysed by amidase: OL234_09715.
